Murein Recycling in Arenimonas oryziterrae DSM 21050 YC6267
Subsystem of EMBL GEMs Arenimonas oryziterrae DSM 21050 YC6267, a genome-scale metabolic model of Arenimonas oryziterrae DSM 21050 YC6267. It holds 22 reactions and 17 genes.
The model file names no subsystems; reactions are grouped by the subsystem or pathway that their identifiers have in BiGG, VMH, KEGG or MetaCyc, so a group may be only a fragment of its pathway.

- H2O + Three disacharide linked murein units (tetrapeptide crosslinked tetrapeptide (A2pm->D-ala) & tetrapeptide corsslinked tetrapeptide (A2pm->D-ala)) (middle of chain) => Three disacharide linked murein units (tetrapeptide crosslinked tetrapeptide (A2pm->D-ala), one uncrosslinked tetrapaptide) (middle of chain) in the periplasm. Murein D,D-endopeptidase (murein4px4px4p) (periplasm), no gene assigned.
- Three disacharide linked murein units (tetrapeptide crosslinked tetrapeptide (A2pm->D-ala), one uncrosslinked tetrapaptide) (middle of chain) => N-Acetyl-D-glucosamine(anhydrous)N-Acetylmuramyl-tetrapeptide + Two disacharide linked murein units, tetrapeptide corsslinked tetrapeptide (A2pm->D-ala) (middle of chain) in the periplasm. Murein lytic transglycosylase (murein4px4p4p) (periplasm), encoded by WP_022968362.1 or WP_022968587.1 or WP_081644530.1 or WP_081644618.1.
- N-Acetyl-D-glucosamine(anhydrous)N-Acetylmuramyl-tetrapeptide + H2O => L-alanine-D-glutamate-meso-2,6-diaminoheptanedioate-D-alanine + N-Acetyl-D-glucosamine(anhydrous)N-Acetylmuramic acid in the periplasm. N-Acetyl-D-glucosamine(anhydrous)N-Acetylmuramyl-tetrapeptide amidase (periplasm), encoded by WP_022967859.1.
- ATP [cytosol] + H2O [cytosol] + L-alanine-D-glutamate-meso-2,6-diaminoheptanedioate-D-alanine [periplasm] => L-alanine-D-glutamate-meso-2,6-diaminoheptanedioate-D-alanine [cytosol] + ADP [cytosol] + H+ [cytosol] + Phosphate [cytosol]. Tetrapeptide (LalaDgluMdapDala) transport via ABC system (periplasm), no gene assigned.
- L-alanine-D-glutamate-meso-2,6-diaminoheptanedioate-D-alanine + ATP + UDP-N-acetylmuramate => ADP + H+ + Phosphate + UDP-N-acetylmuramoyl-L-alanyl-D-gamma-glutamyl-meso-2,6-diaminopimelate-D-alanine in the cytosol. UDP-N-acetylmuramate:L-alanyl-gamma-D-glutamyl-meso-diaminopimelate-D-alanine ligase, encoded by WP_051130496.1.
- H2O + UDP-N-acetylmuramoyl-L-alanyl-D-gamma-glutamyl-meso-2,6-diaminopimelate-D-alanine => D-Alanine + UDP-N-acetylmuramoyl-L-alanyl-D-gamma-glutamyl-meso-2,6-diaminopimelate in the cytosol. UDP-N-acetylmuramoyl-L-alanyl-D-gamma-glutamyl-meso-2,6-diaminopimelate-D-alanine L,D-carboxypeptidase, no gene assigned.
- N-Acetyl-D-glucosamine(anhydrous)N-Acetylmuramic acid [periplasm] + H+ [periplasm] => N-Acetyl-D-glucosamine(anhydrous)N-Acetylmuramic acid [cytosol] + H+ [cytosol]. GlcNAc-anhMurNAc transport in via proton symport (periplasm), encoded by WP_022969770.1.
- N-Acetyl-D-glucosamine(anhydrous)N-Acetylmuramic acid + H2O => N-Acetyl-D-glucosamine + 1,6-anhydrous-N-Acetylmuramate in the cytosol. N-Acetyl-D-glucosamine(anhydrous)N-Acetylmuramyl beta -1,4-N-acetylglucosaminidase, encoded by WP_022967821.1.
- N-Acetyl-D-glucosamine + ATP => N-Acetyl-D-glucosamine 6-phosphate + ADP + H+ in the cytosol. N-acetylglucosamine kinase (EC 2.7.1.59), no gene assigned.
- 1,6-anhydrous-N-Acetylmuramate + ATP + H2O => N-acetylmuramate 6-phosphate + ADP + H+ in the cytosol. 1,6-anhydrous-N-Acetylmuramate kinase, encoded by WP_022969772.1.
- N-Acetyl-D-glucosamine(anhydrous)N-Acetylmuramyl-tetrapeptide [periplasm] + H+ [periplasm] => N-Acetyl-D-glucosamine(anhydrous)N-Acetylmuramyl-tetrapeptide [cytosol] + H+ [cytosol]. GlcNAc-anhMurNAc tetrapeptide transport in via proton symport (periplasm), encoded by WP_022969770.1.
- N-Acetyl-D-glucosamine(anhydrous)N-Acetylmuramyl-tetrapeptide + H2O => N-Acetyl-D-glucosamine + 1,6-anhydrous-N-Acetylmuramyl-tetrapeptide in the cytosol. N-Acetyl-D-glucosamine(anhydrous)N-Acetylmuramyl-tetrapeptide beta -1,4-N-acetylglucosaminidase, encoded by WP_022967821.1.
- 1,6-anhydrous-N-Acetylmuramyl-tetrapeptide + H2O => L-alanine-D-glutamate-meso-2,6-diaminoheptanedioate-D-alanine + 1,6-anhydrous-N-Acetylmuramate in the cytosol. Anhydrous-N-Acetylmuramyl-tetrapeptide amidase, no gene assigned.
- H2O + Two disacharide linked murein units, tetrapeptide corsslinked tetrapeptide (A2pm->D-ala) (middle of chain) => Two linked disacharide tetrapeptide murein units (uncrosslinked, middle of chain) in the periplasm. Murein D,D-endopeptidase (murein4px4p) (periplasm), no gene assigned.
- Two linked disacharide tetrapeptide murein units (uncrosslinked, middle of chain) => 2 N-Acetyl-D-glucosamine(anhydrous)N-Acetylmuramyl-tetrapeptide in the periplasm. Murein lytic transglycosylase (murein4p4p) (periplasm), encoded by WP_022968362.1 or WP_022968587.1 or WP_081644530.1 or WP_081644618.1.
- H2O + Two disacharide linked murein units, pentapeptide corsslinked tripeptide (A2pm->A2pm) (middle of chain) => Two linked disacharide pentapeptide and tripeptide murein units (uncrosslinked, middle of chain) in the periplasm. Murein L,D-endopeptidase (murein5px3p) (periplasm), encoded by WP_022968123.1 or WP_022969339.1 or WP_022969389.1 or WP_022970100.1 or WP_026802235.1 or WP_026802287.1 or WP_026802627.1 or WP_051130455.1.
- Two linked disacharide tetrapeptide and tripeptide murein units (uncrosslinked, middle of chain) => N-Acetyl-D-glucosamine(anhydrous)N-Acetylmuramyl-tripeptide + N-Acetyl-D-glucosamine(anhydrous)N-Acetylmuramyl-tetrapeptide in the periplasm. Murein lytic transglycosylase (murein4p3p) (periplasm), encoded by WP_022968362.1 or WP_022968587.1 or WP_081644530.1 or WP_081644618.1.
- N-Acetyl-D-glucosamine(anhydrous)N-Acetylmuramyl-tripeptide [periplasm] + H+ [periplasm] => N-Acetyl-D-glucosamine(anhydrous)N-Acetylmuramyl-tripeptide [cytosol] + H+ [cytosol]. GlcNAc-anhMurNAc tripeptide transport in via proton symport (periplasm), encoded by WP_022969770.1.
- N-Acetyl-D-glucosamine(anhydrous)N-Acetylmuramyl-tripeptide + H2O => N-Acetyl-D-glucosamine + 1,6-anhydrous-N-Acetylmuramyl-tripeptide in the cytosol. N-Acetyl-D-glucosamine(anhydrous)N-Acetylmuramyl-tripeptide beta -1,4-N-acetylglucosaminidase, encoded by WP_022967821.1.
- 1,6-anhydrous-N-Acetylmuramyl-tripeptide + H2O => L-alanine-D-glutamate-meso-2,6-diaminoheptanedioate + 1,6-anhydrous-N-Acetylmuramate in the cytosol. Anhydrous-N-Acetylmuramyl-tripeptide amidase, no gene assigned.
- L-alanine-D-glutamate-meso-2,6-diaminoheptanedioate + ATP + UDP-N-acetylmuramate => ADP + H+ + Phosphate + UDP-N-acetylmuramoyl-L-alanyl-D-gamma-glutamyl-meso-2,6-diaminopimelate in the cytosol. UDP-N-acetylmuramate:L-alanyl-gamma-D-glutamyl-meso-diaminopimelate ligase, encoded by WP_051130496.1.
- Two linked disacharide tripeptide murein units (uncrosslinked, middle of chain) => 2 N-Acetyl-D-glucosamine(anhydrous)N-Acetylmuramyl-tripeptide in the periplasm. Murein lytic transglycosylase (murein3p3p) (periplasm), encoded by WP_022968362.1 or WP_022968587.1 or WP_081644530.1 or WP_081644618.1.